# Carbon fixation in photosynthetic organisms - Flavobacterium nackdongense
KEGG pathway fnk00710
Organism: Flavobacterium nackdongense (Prokaryotes > Bacteria > Bacteroidota > Flavobacterium)
The steps and any description are KEGG's general ones. This genome's genes are matched to them by orthology.
Class: Metabolism > Energy metabolism

CAM (Crassulacean acid metabolism), dark (module M00168, complete in this genome)
1) Phosphoenolpyruvate + CO2 => Oxaloacetate. Orthophosphate + Oxaloacetate <=> H2O + Phosphoenolpyruvate + CO2 (R00345, EC 4.1.1.31). Catalysed by phosphoenolpyruvate carboxylase: E1750_00395.
2) Oxaloacetate => (S)-Malate. (S)-Malate + NAD+ <=> Oxaloacetate + NADH + H+ (R00342, EC 1.1.1.37). Catalysed by malate dehydrogenase: mdh (E1750_15165).

CAM (Crassulacean acid metabolism), light (module M00169, complete in this genome)
1) (S)-Malate <=> Pyruvate + CO2. (S)-Malate + NADP+ <=> Pyruvate + CO2 + NADPH + H+ (R00216, EC 1.1.1.40). Catalysed by malate dehydrogenase (oxaloacetate-decarboxylating)(NADP+): E1750_03535, E1750_08605.
2) Pyruvate => Phosphoenolpyruvate. ATP + Pyruvate + Orthophosphate <=> AMP + Phosphoenolpyruvate + Diphosphate (R00206, EC 2.7.9.1). Catalysed by pyruvate, orthophosphate dikinase: E1750_08895.

Reductive pentose phosphate cycle (Calvin cycle) (module M00165, partly present)
1) CO2 + D-Ribulose 1,5-bisphosphate => 3-Phospho-D-glycerate. Reaction R00024. No gene is listed for this step.
2) 3-Phospho-D-glycerate => 3-Phospho-D-glyceroyl phosphate. ATP + 3-Phospho-D-glycerate <=> ADP + 3-Phospho-D-glyceroyl phosphate (R01512, EC 2.7.2.3). Catalysed by phosphoglycerate kinase: E1750_10535.
3) 3-Phospho-D-glyceroyl phosphate => D-Glyceraldehyde 3-phosphate. D-Glyceraldehyde 3-phosphate + Orthophosphate + NAD+ <=> 3-Phospho-D-glyceroyl phosphate + NADH + H+ (R01061, EC 1.2.1.12). Catalysed by glyceraldehyde 3-phosphate dehydrogenase (phosphorylating): gap (E1750_04510), gap (E1750_16380).
4) D-Glyceraldehyde 3-phosphate <=> Glycerone phosphate (R01015, EC 5.3.1.1). Catalysed by triosephosphate isomerase (TIM): E1750_05030.
5) D-Glyceraldehyde 3-phosphate + Glycerone phosphate => D-Fructose 1,6-bisphosphate. D-Fructose 1,6-bisphosphate <=> Glycerone phosphate + D-Glyceraldehyde 3-phosphate (R01068, EC 4.1.2.13). Catalysed by fructose-bisphosphate aldolase, class II: fbaA (E1750_08720).
6) D-Fructose 1,6-bisphosphate => D-Fructose 6-phosphate. D-Fructose 1,6-bisphosphate + H2O <=> D-Fructose 6-phosphate + Orthophosphate (R00762, EC 3.1.3.11). Catalysed by fructose-1,6-bisphosphatase I: E1750_12800.
7) D-Fructose 6-phosphate + D-Glyceraldehyde 3-phosphate <=> D-Erythrose 4-phosphate + D-Xylulose 5-phosphate (R01067, EC 2.2.1.1). Catalysed by transketolase: E1750_13520, E1750_17275.
8) D-Erythrose 4-phosphate + Glycerone phosphate => Sedoheptulose 1,7-bisphosphate. Sedoheptulose 1,7-bisphosphate <=> Glycerone phosphate + D-Erythrose 4-phosphate (R01829, EC 4.1.2.13). Catalysed by fructose-bisphosphate aldolase, class II: fbaA.
9) From the product of step 7: D-Erythrose 4-phosphate + D-Fructose 6-phosphate => Sedoheptulose 7-phosphate + D-Glyceraldehyde 3-phosphate. Sedoheptulose 7-phosphate + D-Glyceraldehyde 3-phosphate <=> D-Erythrose 4-phosphate + D-Fructose 6-phosphate (R08575, EC 2.2.1.2). Catalysed by transaldolase: fsa (E1750_13525), fsa (E1750_17280).
10) From the product of step 8: Sedoheptulose 1,7-bisphosphate => Sedoheptulose 7-phosphate. Reaction R01845. No gene is listed for this step.
11) Sedoheptulose 7-phosphate + D-Glyceraldehyde 3-phosphate <=> D-Ribose 5-phosphate + D-Xylulose 5-phosphate (R01641, EC 2.2.1.1). Catalysed by transketolase: E1750_13520, E1750_17275.
12) D-Ribose 5-phosphate <=> D-Ribulose 5-phosphate (R01056, EC 5.3.1.6). Catalysed by ribose 5-phosphate isomerase B: rpiB (E1750_10870), E1750_17365.
13) From the product of step 11: D-Xylulose 5-phosphate => D-Ribulose 5-phosphate. D-Ribulose 5-phosphate <=> D-Xylulose 5-phosphate (R01529, EC 5.1.3.1). Catalysed by ribulose-phosphate 3-epimerase: E1750_07955.
14) D-Ribulose 5-phosphate => D-Ribulose 1,5-bisphosphate. Reaction R01523. No gene is listed for this step.

Further reactions
Oxaloacetate => Phosphoenolpyruvate. ATP + Oxaloacetate <=> ADP + Phosphoenolpyruvate + CO2 (R00341, EC 4.1.1.49). Catalysed by phosphoenolpyruvate carboxykinase (ATP): pckA (E1750_02245).

Modules complete in this genome
CAM (Crassulacean acid metabolism), dark (M00168)
CAM (Crassulacean acid metabolism), light (M00169)
